KBase model GCF_000478905.1: Inorganic Ion Transport and Metabolism
Organism: Candidatus Pantoea carbekii
3 reactions and 4 genes.
The model file names no subsystems; reactions are grouped by the subsystem or pathway that their identifiers have in BiGG, VMH, KEGG or MetaCyc, so a group may be only a fragment of its pathway.

- H2O [cytosol] + ATP [cytosol] + Sulfate [extracellular space] => ADP [cytosol] + Phosphate [cytosol] + Sulfate [cytosol] + H+ [cytosol]. sulfate-transporting ATPase (EC 3.6.3.25), encoded by HHS_RS02005 and HHS_RS01995 and HHS_RS02000 and HHS_RS01990.
- H2O [cytosol] + ATP [cytosol] + fe3 [extracellular space] => ADP [cytosol] + Phosphate [cytosol] + H+ [cytosol] + fe3 [cytosol]. ATP phosphohydrolase (ferric-ion-transporting) (EC 3.6.3.30, 7.2.2.e), no gene assigned.
- H2O [cytosol] + ATP [cytosol] + H2S2O3 [extracellular space] => ADP [cytosol] + Phosphate [cytosol] + H+ [cytosol] + H2S2O3 [cytosol]. thiosulfate transport via ABC system (EC 3.6.3.25, 7.3.2.d), encoded by HHS_RS02005 or HHS_RS01990.

Genes: HHS_RS02005, HHS_RS01995, HHS_RS02000, HHS_RS01990